Organism: Prosthecomicrobium pneumaticum. Proteins placed by automatic annotation (unreviewed entries).

Sub-pathway: D-glyceraldehyde 3-phosphate and glycerone phosphate from D-glucose
Step 2 of 4: glucose-6-phosphate isomerase (EC 5.3.1.9). Genes: pgi (GGQ63_004134, A0A7W9FQS4)
  alpha-D-glucose 6-phosphate = beta-D-fructose 6-phosphate [RHEA:11816]
Step 4 of 4: fructose-bisphosphate aldolase (EC 4.1.2.13). Genes: GGQ63_001682 (A0A7W9CW00)
  beta-D-fructose 1,6-bisphosphate = D-glyceraldehyde 3-phosphate + dihydroxyacetone phosphate [RHEA:14729]

Sub-pathway: D-glyceraldehyde 3-phosphate from glycerone phosphate
Step 1 of 1: triose-phosphate isomerase (EC 5.3.1.1). Genes: tpiA (GGQ63_000010, A0A7W9CSG2)
  D-glyceraldehyde 3-phosphate = dihydroxyacetone phosphate [RHEA:18585]

Sub-pathway: pyruvate from D-glyceraldehyde 3-phosphate
Step 2 of 5: phosphoglycerate kinase (EC 2.7.2.3). Genes: pgk (GGQ63_001681, A0A7W9CWF3)
  (2R)-3-phosphoglycerate + ATP = (2R)-3-phospho-glyceroyl phosphate + ADP [RHEA:14801]
Step 3 of 5: phosphoglycerate mutase (2,3-diphosphoglycerate-dependent) (EC 5.4.2.11); phosphoglycerate mutase (2,3-diphosphoglycerate-independent) (EC 5.4.2.12). Genes: gpmA (GGQ63_003138, A0A7W9FNR2)
  (2R)-2-phosphoglycerate = (2R)-3-phosphoglycerate [RHEA:15901]
Step 4 of 5: phosphopyruvate hydratase (EC 4.2.1.11). Genes: eno (GGQ63_000244, A0A7W9CT67), eno (GGQ63_002625, A0A7W9FMT9)
  (2R)-2-phosphoglycerate = phosphoenolpyruvate + H2O [RHEA:10164]
Step 5 of 5: pyruvate kinase (EC 2.7.1.40). Genes: GGQ63_001646 (A0A7W9FKB1), GGQ63_003472 (A0A7W9L3B9)
  pyruvate + ATP = phosphoenolpyruvate + ADP + H(+) [RHEA:18157]

Pathway: glycolysis (carbohydrate degradation) in Prosthecomicrobium pneumaticum.
